3-deoxy-D-manno-octulosonate biosynthesis in Rodentibacter genomosp. 1

Class: Carbohydrate biosynthesis. Proteins placed by automatic annotation (unreviewed entries).

Sub-pathway: 3-deoxy-D-manno-octulosonate from D-ribulose 5-phosphate
Step 2 of 3: 3-deoxy-8-phosphooctulonate synthase (EC 2.5.1.55). Genes: kdsA (BKK54_04870, A0A1V3J720)
  D-arabinose 5-phosphate + phosphoenolpyruvate + H2O = 3-deoxy-alpha-D-manno-2-octulosonate-8-phosphate + phosphate [RHEA:14053]
